1,4-dihydroxy-2-naphthoate biosynthesis in Ellagibacter isourolithinifaciens

Class: Quinol/quinone metabolism. Proteins placed by automatic annotation (unreviewed entries).

Sub-pathway: 1,4-dihydroxy-2-naphthoate from chorismate
Step 6 of 7: 1,4-dihydroxy-2-naphthoyl-CoA synthase (EC 4.1.3.36). Genes: menB (F8C90_06055, A0A6N6NNW2)
  2-succinylbenzoyl-CoA + H(+) = 1,4-dihydroxy-2-naphthoyl-CoA + H2O [RHEA:26562]

Not placed at a step:
Other members. Genes: menC (F8C90_06050, A0A6N6NS91)
